alpha-Linolenic acid metabolism - Hyalella azteca
KEGG pathway hazt00592
Organism: Hyalella azteca (Eukaryotes > Animals > other Arthropods > Crustaceans)
The steps and any description are KEGG's general ones. This genome's genes are matched to them by orthology.
Class: Metabolism > Lipid metabolism

Reactions:
- OPC8-CoA => trans-2-Enoyl-OPC8-CoA. OPC8-CoA + FAD <=> trans-2-Enoyl-OPC8-CoA + FADH2 (R07888, EC 1.3.3.6). Catalysed by acyl-CoA oxidase: 108671540, 108676694, ACOX1 (108681008).
- OPC6-CoA => trans-2-Enoyl-OPC6-CoA. OPC6-CoA + FAD <=> trans-2-Enoyl-OPC6-CoA + FADH2 (R07892, EC 1.3.3.6). Catalysed by acyl-CoA oxidase: 108671540, 108676694, ACOX1.
- OPC4-CoA => trans-2-Enoyl-OPC4-CoA. OPC4-CoA + FAD <=> trans-2-Enoyl-OPC4-CoA + FADH2 (R07896, EC 1.3.3.6). Catalysed by acyl-CoA oxidase: 108671540, 108676694, ACOX1.
- Phosphatidylcholine => (9Z,12Z,15Z)-Octadecatrienoic acid. Phosphatidylcholine + H2O <=> 1-Acyl-sn-glycero-3-phosphocholine + (9Z,12Z,15Z)-Octadecatrienoic acid (R07859, EC 3.1.1.4). Catalysed by secretory phospholipase A2: 108677642, GXIVsPLA2 (108682949); cytosolic phospholipase A2: 108668978; calcium-independent phospholipase A2: iPLA2-VIA (108668157).
